Arginine and proline metabolism - Corynebacterium minutissimum
KEGG pathway cmin00330
Organism: Corynebacterium minutissimum (Prokaryotes > Bacteria > Actinomycetota > Corynebacterium)
The steps and any description are KEGG's general ones. This genome's genes are matched to them by orthology.
Class: Metabolism > Amino acid metabolism

Proline biosynthesis, glutamate => proline (module M00015, complete in this genome):
Step 1: L-Glutamate => L-Glutamyl 5-phosphate. ATP + L-Glutamate <=> ADP + L-Glutamyl 5-phosphate (R00239, EC 2.7.2.11). Catalysed by glutamate 5-kinase: proB (NCTC10288_00575).
Step 2: L-Glutamyl 5-phosphate => L-Glutamate 5-semialdehyde. L-Glutamate 5-semialdehyde + Orthophosphate + NADP+ <=> L-Glutamyl 5-phosphate + NADPH + H+ (R03313, EC 1.2.1.41). Catalysed by glutamate-5-semialdehyde dehydrogenase: proA (NCTC10288_00580).
Step 3: L-Glutamate 5-semialdehyde <=> (S)-1-Pyrroline-5-carboxylate. L-Glutamate 5-semialdehyde <=> (S)-1-Pyrroline-5-carboxylate + H2O (R03314). Non-enzymatic.
Step 4: (S)-1-Pyrroline-5-carboxylate <=> L-Proline. L-Proline + NADP+ <=> (S)-1-Pyrroline-5-carboxylate + NADPH + H+ (R01251, EC 1.5.1.2). Catalysed by pyrroline-5-carboxylate reductase: proC (NCTC10288_02238).

Proline degradation, proline => glutamate (module M00970, complete in this genome):
Step 1: L-Proline => (S)-1-Pyrroline-5-carboxylate. L-Proline + Quinone <=> (S)-1-Pyrroline-5-carboxylate + Hydroquinone (R01253, EC 1.5.5.2). Catalysed by RHH-type transcriptional regulator, proline utilization regulon repressor / proline dehydrogenase / delta 1-pyrroline-5-carboxylate dehydrogenase: putA (NCTC10288_00248).
Step 2: (S)-1-Pyrroline-5-carboxylate <=> L-Glutamate 5-semialdehyde. L-Glutamate 5-semialdehyde <=> (S)-1-Pyrroline-5-carboxylate + H2O (R03314). Non-enzymatic.
Step 3: L-Glutamate 5-semialdehyde => L-Glutamate. L-Glutamate 5-semialdehyde + NADP+ + H2O <=> L-Glutamate + NADPH + H+ (R13148, EC 1.2.1.88). Catalysed by RHH-type transcriptional regulator, proline utilization regulon repressor / proline dehydrogenase / delta 1-pyrroline-5-carboxylate dehydrogenase: putA.

Further reactions:
- (S)-1-Pyrroline-5-carboxylate <=> L-Proline. L-Proline + NAD+ <=> (S)-1-Pyrroline-5-carboxylate + NADH + H+ (R01248, EC 1.5.1.2). Catalysed by pyrroline-5-carboxylate reductase: proC.
- 4-Guanidinobutanamide => 4-Guanidinobutanoate. 4-Guanidinobutanamide + H2O <=> 4-Guanidinobutanoate + Ammonia (R03180, EC 3.5.1.4). Catalysed by amidase: amdA (NCTC10288_00171).
- L-Glutamate 5-semialdehyde => L-Glutamate. L-Glutamate 5-semialdehyde + NAD+ + H2O <=> L-Glutamate + NADH + H+ (R00245, EC 1.2.1.88). Catalysed by RHH-type transcriptional regulator, proline utilization regulon repressor / proline dehydrogenase / delta 1-pyrroline-5-carboxylate dehydrogenase: putA.
- (S)-1-Pyrroline-5-carboxylate => L-Glutamate. (S)-1-Pyrroline-5-carboxylate + NAD+ + 2 H2O <=> L-Glutamate + NADH + H+ (R00707, EC 1.2.1.88). Catalysed by RHH-type transcriptional regulator, proline utilization regulon repressor / proline dehydrogenase / delta 1-pyrroline-5-carboxylate dehydrogenase: putA.
- L-1-Pyrroline-3-hydroxy-5-carboxylate => Hydroxyproline. Hydroxyproline + NAD+ <=> L-1-Pyrroline-3-hydroxy-5-carboxylate + NADH + H+ (R03291, EC 1.5.1.2). Catalysed by pyrroline-5-carboxylate reductase: proC.
- L-1-Pyrroline-3-hydroxy-5-carboxylate => Hydroxyproline. Hydroxyproline + NADP+ <=> L-1-Pyrroline-3-hydroxy-5-carboxylate + NADPH + H+ (R03293, EC 1.5.1.2). Catalysed by pyrroline-5-carboxylate reductase: proC.
- L-4-Hydroxyglutamate semialdehyde => L-erythro-4-Hydroxyglutamate. L-erythro-4-Hydroxyglutamate + NADH + H+ <=> L-4-Hydroxyglutamate semialdehyde + NAD+ + H2O (R05051, EC 1.2.1.88). Catalysed by RHH-type transcriptional regulator, proline utilization regulon repressor / proline dehydrogenase / delta 1-pyrroline-5-carboxylate dehydrogenase: putA.
- L-1-Pyrroline-3-hydroxy-5-carboxylate => L-erythro-4-Hydroxyglutamate. L-1-Pyrroline-3-hydroxy-5-carboxylate + NAD+ + 2 H2O <=> L-erythro-4-Hydroxyglutamate + NADH + H+ (R04444, EC 1.2.1.88). Catalysed by RHH-type transcriptional regulator, proline utilization regulon repressor / proline dehydrogenase / delta 1-pyrroline-5-carboxylate dehydrogenase: putA.
- L-1-Pyrroline-3-hydroxy-5-carboxylate => L-erythro-4-Hydroxyglutamate. L-1-Pyrroline-3-hydroxy-5-carboxylate + NADP+ + 2 H2O <=> L-erythro-4-Hydroxyglutamate + NADPH + H+ (R04445, EC 1.2.1.88). Catalysed by RHH-type transcriptional regulator, proline utilization regulon repressor / proline dehydrogenase / delta 1-pyrroline-5-carboxylate dehydrogenase: putA.

Compounds on the reference map, across all species:
Peptide; S-Adenosyl-L-methionine; Pyruvate; L-Glutamate; Glyoxylate; L-Arginine; L-Ornithine; Urea; Putrescine; L-Proline; Agmatine; Sarcosine; p-Coumaroyl-CoA; Creatine; Spermidine; 4-Aminobutanoate; Feruloyl-CoA; 5-Aminopentanoate; N-Carbamoylputrescine; L-Aspartate 4-semialdehyde; Nitric oxide; 4-Aminobutyraldehyde; Guanidinoacetate; Spermine; D-Proline; Creatinine; Homocarnosine; 1,3-Diaminopropane; 4-Guanidinobutanoate; N-Carbamoylsarcosine; 5-Amino-2-oxopentanoic acid; S-Adenosylmethioninamine; Hydroxyproline; L-Glutamate 5-semialdehyde; N-Acetyl-L-glutamate 5-semialdehyde; Nopaline; Phosphocreatine; N-Methylhydantoin; 4-Guanidinobutanal; N-Acetylputrescine; 4-Acetamidobutanoate; 4-Guanidinobutanamide; Phosphoguanidinoacetate; L-Glutamyl 5-phosphate; N2-Succinyl-L-arginine; Norspermidine; N2-Succinyl-L-ornithine; 1-Pyrroline-2-carboxylate; 5-Guanidino-2-oxopentanoate; (S)-1-Pyrroline-5-carboxylate; Octopine; L-1-Pyrroline-3-hydroxy-5-carboxylate; trans-3-Hydroxy-L-proline; N-Succinyl-L-glutamate; N-Succinyl-L-glutamate 5-semialdehyde; N(omega)-Hydroxyarginine; N4-Acetylaminobutanal; L-4-Hydroxyglutamate semialdehyde; L-Arginine phosphate; (4R)-4-Hydroxy-2-oxoglutarate; L-erythro-4-Hydroxyglutamate; Feruloylputrescine; gamma-L-Glutamylputrescine; gamma-Glutamyl-gamma-aminobutyraldehyde; 4-(L-gamma-Glutamylamino)butanoate; Carboxyspermidine; Carboxynorspermidine; p-Coumaroylputrescine; cis-3-Hydroxy-L-proline

Modules complete in this genome:
- Proline biosynthesis, glutamate => proline (M00015)
- Proline degradation, proline => glutamate (M00970)

Related pathways:
- Citrate cycle (TCA cycle); Arginine biosynthesis; Alanine, aspartate and glutamate metabolism; Glycine, serine and threonine metabolism; Cysteine and methionine metabolism; Lysine degradation; beta-Alanine metabolism; D-Amino acid metabolism; Glutathione metabolism; Glyoxylate and dicarboxylate metabolism; Butanoate metabolism; Pantothenate and CoA biosynthesis
